Nicotinate and nicotinamide metabolism in unclassified Clostridiales 5 (metagenomic species pangenome msp_0541)
Subsystem of Gut microbiome atlas model msp_0541, a genome-scale metabolic model of unclassified Clostridiales 5 (metagenomic species pangenome msp_0541). It holds 13 reactions.
The model file names no subsystems; reactions are grouped by the subsystem or pathway that their identifiers have in BiGG, VMH, KEGG or MetaCyc, so a group may be only a fragment of its pathway.

1. ATP:NAD+ 2'-phosphotransferase, EC 2.7.1.23
   ATP + NAD → NADP + ADP  (cytosol)

2. ATP:nicotinamide-nucleotide adenylyltransferase, EC 2.7.7.1, 2.7.7.18
   ATP + Nicotinamide ribonucleotide ⇌ NAD + PPi  (cytosol)

3. nicotinate:NADP+ 6-oxidoreductase (hydroxylating), EC 1.17.1.5
   NADPH + H+ + 6-Hydroxynicotinate → H2O + NADP + Niacin  (cytosol)

4. Nicotinate D-ribonucleotide:pyrophosphate phosphoribosyltransferase, EC 2.4.2.11
   PPi + Nicotinate ribonucleotide ⇌ H+ + PRPP + Niacin  (cytosol)

5. Nicotinate D-ribonucleoside:orthophosphate ribosyltransferase, EC 2.4.2.1
   Phosphate + Nicotinate D-ribonucleoside ⇌ Niacin + Ribose 1-phosphate  (cytosol)

6. N-Ribosylnicotinamide:orthophosphate ribosyltransferase, EC 2.4.2.1
   Phosphate + N-Ribosylnicotinamide ⇌ Nicotinamide + Ribose 1-phosphate  (cytosol)

7. Nicotinamide amidohydrolase, EC 3.5.1.19
   H2O + Nicotinamide → NH3 + Niacin  (cytosol)

8. Nicotinamide-D-ribonucleotide amidohydrolase, EC 3.5.1.42
   H2O + Nicotinamide ribonucleotide → NH3 + Nicotinate ribonucleotide  (cytosol)

9. ATP:nicotinamide-nucleotide adenylyltransferase, EC 2.7.7.1, 2.7.7.18
   ATP + Nicotinate ribonucleotide ⇌ PPi + Deamido-NAD  (cytosol)

10. Deamino-NAD+:ammonia ligase (AMP-forming), EC 6.3.1.5
   ATP + NH3 + Deamido-NAD → NAD + PPi + AMP  (cytosol)

11. Deamido-NAD+:L-glutamine amido-ligase (AMP-forming), EC 6.3.5.1
   H2O + ATP + L-Glutamine + Deamido-NAD → NAD + PPi + AMP + L-Glutamate  (cytosol)

12. Nicotinate D-ribonucleotide phosphohydrolase, EC 3.1.3.5
   H2O + Nicotinate ribonucleotide → Phosphate + H+ + Nicotinate D-ribonucleoside  (cytosol)

13. Nicotinamide ribonucleotide phosphohydrolase, EC 3.1.3.5
   H2O + Nicotinamide ribonucleotide → Phosphate + H+ + N-Ribosylnicotinamide  (cytosol)